# Vesicle trafficking > post-Golgi trafficking > clathrin coated vesicle (CCV) machinery > AP-1 trans-Golgi network cargo adaptor complex > small subunit sigma (AP1S)

Organism: Amborella trichopoda
Source: MapMan bin assignment (PLAZA 5.0)

Genes assigned to this bin (1):
- ATR1125G029

Identifier: 22.3.1.2.4
Parent bin: Vesicle trafficking > post-Golgi trafficking > clathrin coated vesicle (CCV) machinery > AP-1 trans-Golgi network cargo adaptor complex
